Cell differentiation - index
Organism: Pan troglodytes. WikiPathways WP2029.
This pathway was inferred from Homo sapiens pathway WP2029.gpml (WP2029_r141072) with a 81.0% conversion rate.
Classified as: osteoblast; neuron; astrocyte; neuronal stem cell; smooth muscle cell; monocyte; pluripotent stem cell; cardiac muscle cell; signaling pathway pertinent to development; glial cell; erythrocyte; granulocyte; T cell; chondrocyte; keratinocyte; cell of skeletal muscle

miRNAs regulation of differentiation of numerous cell types.

This diagram shows progressive commitment and subsequent differentiation of various lineages from pluripotent stem cells. Some examples of the influence by miRNAs on specific cell fates are shown. The pathway is based on Fig 2 from Ivey and Srivastava.


Proteins on this pathway have targeted assays available via the CPTAC Assay Portal.

How the pathway is wired (the order is not curated; it follows the arrows of the diagram):
1. SRF inhibits (ptr-mir-133b (MIR133B), ptr-mir-133a-2 (MIR133A-2), ptr-mir-133a-1 (MIR133A-1)); (ptr-mir-133b (MIR133B), ptr-mir-133a-2 (MIR133A-2), ptr-mir-133a-1 (MIR133A-1)) inhibits SRF
2. SRF inhibits ptr-mir-1-1 (MIR1-1)
3. (ptr-mir-302c (MIR302C), ptr-mir-302e (MIR302E), ptr-mir-302d (MIR302D), ptr-mir-302a (MIR302A), MIR302B) leads to (LEFTY2, LEFTY1)
4. (LEFTY2, LEFTY1) leads to [TGF-beta]
5. Pluripotent Stem Cell leads to Mesoderm Progenitor (promoted by (ptr-mir-133b (MIR133B), ptr-mir-133a-2 (MIR133A-2), ptr-mir-133a-1 (MIR133A-1)), ptr-mir-1-1 (MIR1-1))
6. Pluripotent Stem Cell leads to Ectoderm Progenitor (inhibited by (ptr-mir-302c (MIR302C), ptr-mir-302e (MIR302E), ptr-mir-302d (MIR302D), ptr-mir-302a (MIR302A), MIR302B), ptr-mir-1-1 (MIR1-1), (ptr-mir-133a-2 (MIR133A-2), ptr-mir-133a-1 (MIR133A-1), ptr-mir-133b (MIR133B)))
7. Pluripotent Stem Cell leads to Endoderm Progenitor (inhibited by ptr-mir-1-1 (MIR1-1), MIR109, (ptr-mir-133a-2 (MIR133A-2), ptr-mir-133a-1 (MIR133A-1), ptr-mir-133b (MIR133B)), (MIR3074, MIR24-2); promoted by (MIR192, MIR122))
8. Mesoderm Progenitor leads to Chondrocyte (inhibited by (ptr-mir-199a-1 (MIR199A-1), ptr-mir-199a-2 (MIR199A-2)))
9. Mesoderm Progenitor leads to Osteoblast (promoted by MIR296, MIR2861)
10. Mesoderm Progenitor leads to Cardiac Muscle (inhibited by (ptr-mir-133b (MIR133B), ptr-mir-133a-2 (MIR133A-2), ptr-mir-133a-1 (MIR133A-1)); promoted by ptr-mir-1-1 (MIR1-1))
11. Mesoderm Progenitor leads to Skeletal Muscle (inhibited by (ptr-mir-133b (MIR133B), ptr-mir-133a-2 (MIR133A-2), ptr-mir-133a-1 (MIR133A-1)), (ptr-mir-221, ptr-mir-222); promoted by (ptr-mir-1-1 (MIR1-1), ptr-mir-206 (MIR206), ptr-mir-214 (MIR214), ptr-mir-26a-1 (MIR26A-1), ptr-mir-26a-2 (MIR26A-2)))
12. Mesoderm Progenitor leads to Hematopoietic Progenitor
13. Hematopoietic Progenitor leads to Myeloid Progenitor (inhibited by (MIR128-1, ptr-mir-181a-1 (MIR181A-1), ptr-mir-181a-2 (MIR181A-2)), (ptr-mir-155 (MIR155), MIR3074, ptr-mir-17 (MIR17)); promoted by ptr-mir-223 (MIR223))
14. Hematopoietic Progenitor leads to Lymphoid Progenitor (promoted by (ptr-mir-181c (MIR181C), ptr-mir-181b-1 (MIR181B-1), ptr-mir-181b-2 (MIR181B-2), MIR181D, ptr-mir-181a-2 (MIR181A-2), ptr-mir-181a-1 (MIR181A-1)), ptr-mir-223 (MIR223); inhibited by (ptr-mir-146b (MIR146B), MIR146A), (MIR128-1, ptr-mir-181a-1 (MIR181A-1), ptr-mir-181a-2 (MIR181A-2)))
15. Myeloid Progenitor leads to Granulocytes (inhibited by ptr-mir-223 (MIR223))
16. Myeloid Progenitor leads to Monocytes (inhibited by (MIR106A, ptr-mir-20a (MIR20A), ptr-mir-17 (MIR17)))
17. Myeloid Progenitor leads to Red Blood Cells (inhibited by (ptr-mir-221, ptr-mir-150 (MIR150), ptr-mir-222, ptr-mir-155 (MIR155)); promoted by MIR451A, (ptr-mir-16-2 (MIR16-2), ptr-mir-16-1 (MIR16-1)))
18. Lymphoid Progenitor leads to T-Cells (promoted by ptr-mir-150 (MIR150))
19. Ectoderm Progenitor leads to Neural Crest Stem Cell
20. Ectoderm Progenitor leads to Keratinocytes (promoted by MIR203)
21. Ectoderm Progenitor leads to Neural Stem Cell
22. Neural Crest Stem Cell leads to Smooth Muscle (promoted by ptr-mir-145 (MIR145))
23. Neural Stem Cell leads to Astrocytes
24. Neural Stem Cell leads to Glial cells (promoted by MIR124-1, (MIR9-3, MIR9-2, ptr-mir-9-1 (MIR9-1)))
25. Neural Stem Cell leads to Neurons (promoted by MIR124-1, (MIR9-3, MIR9-2, ptr-mir-9-1 (MIR9-1)))
26. SRF RNA inhibits ptr-mir-1-1 (MIR1-1)
27. SRF RNA inhibits (ptr-mir-133b (MIR133B), ptr-mir-133a-2 (MIR133A-2), ptr-mir-133a-1 (MIR133A-1))
28. ptr-mir-1-1 (MIR1-1) -- MYOD1 RNA
29. MYOD1 RNA -- (ptr-mir-133b (MIR133B), ptr-mir-133a-2 (MIR133A-2), ptr-mir-133a-1 (MIR133A-1))
30. (MEF2C RNA, MEF2B RNA, MEF2A RNA, MEF2D RNA) -- ptr-mir-1-1 (MIR1-1)
31. (MEF2C RNA, MEF2B RNA, MEF2A RNA, MEF2D RNA) -- (ptr-mir-133b (MIR133B), ptr-mir-133a-2 (MIR133A-2), ptr-mir-133a-1 (MIR133A-1))
32. (TLX1, TLX3, TLX2) inhibits (MIR9-3, MIR9-2, ptr-mir-9-1 (MIR9-1)); (MIR9-3, MIR9-2, ptr-mir-9-1 (MIR9-1)) inhibits (TLX1, TLX3, TLX2)
33. HDAC5 inhibits (MIR9-3, MIR9-2, ptr-mir-9-1 (MIR9-1))
34. ? modifies STAT3 (inhibited by (MIR9-3, MIR9-2, ptr-mir-9-1 (MIR9-1)), MIR124-1)

Members (58): MIR155, TLX1, ptr-mir-221, MIR150, STAT3, MIR181C, MIR223, MIR3074, MIR302C, TLX3, SRF, MIR133B, MIR146B, TLX2, HDAC5, MIR9-3, MIR128-1, MIR302E, LEFTY2, MIR199A-1, MIR9-2, MIR1-1, MIR181A-1, MIR199A-2, MIR203, LEFTY1, ptr-mir-222, MIR181B-1, MIR192, MIR302D, MIR146A, MIR181B-2, MIR106A, MIR296, MIR124-1, MIR20A, MIR122, MIR17, MIR181D, MIR24-2, MIR9-1, MIR16-2, MIR16-1, MIR181A-2, MIR302A, MIR302B, MEF2C, MEF2B, MEF2A, MEF2D, MYOD1, MIR133A-2, MIR133A-1, MIR145, MIR206, MIR214, MIR26A-1, MIR26A-2

Linked pathways: TGF-beta; miRs in Muscle Cell Differentiation; SRF and miRs in Smooth Muscle Differentiation and Proliferation
References:
- Ivey KN et al. (2010) MicroRNAs as regulators of differentiation and cell fate decisions. Cell Stem Cell. PMID 20621048